Squalene and cholesterol synthesis in Streptococcus infantarius subsp infantarius CJ18
Subsystem of AGORA2 Streptococcus infantarius subsp infantarius CJ18, a genome-scale metabolic model of Streptococcus infantarius subsp infantarius CJ18, version 2.01. It holds 7 reactions and 15 genes.

1. (2E,6E)-farnesyl-diphosphate diphosphate-lyase(alpha-farnesene-forming)
   Farnesyl diphosphate ⇌ alpha-Farnesene + Diphosphate  (cytosol)
   Genes: WP_014334915.1 or SINF_RS06185

2. Hydroxymethylglutaryl CoA reductase (ir), EC 1.1.1.88
   2 H+ + Hydroxymethylglutaryl-CoA + 2 NADH → CoA + (R)-mevalonate + 2 NAD+  (cytosol)
   Genes: SINF_RS05780

3. Mevalonate Kinase (ATP) Cytosol
   ATP + (R)-mevalonate → (R)-5-phosphonatomevalonate(3-) + ADP + H+  (cytosol)
   Genes: (WP_014334855.1 or SINF_RS05810) or (SINF_RS08370 or scrK)

4. Phosphomevalonate Kinase, Cytosol
   (R)-5-phosphonatomevalonate(3-) + ATP → (R)-5-Diphosphomevalonate + ADP  (cytosol)
   Genes: SINF_RS05800 or I6H76_RS00135

5. Diphosphomevalonate Decarboxylase, Cytosol
   (R)-5-Diphosphomevalonate + ATP → ADP + CO2 + Isopentenyl diphosphate + phosphate  (cytosol)
   Genes: (SINF_RS05805 or WP_014334854.1) or WP_014334862.1

6. Isopentenyl-Diphosphate D-Isomerase, EC 5.3.3.2
   Isopentenyl diphosphate ⇌ Dimethylallyl diphosphate  (cytosol)
   Genes: SINF_RS05795

7. Hydroxymethylglutaryl CoA synthase, EC 2.3.3.10
   CoA + H+ + Hydroxymethylglutaryl-CoA ⇌ Acetoacetyl-CoA + Acetyl-CoA + H2O  (cytosol)
   Genes: I6H76_RS00160 or SINF_RS05775

Genes: SINF_RS05805, WP_014334854.1, WP_014334862.1, WP_014334915.1, SINF_RS06185, SINF_RS05780, I6H76_RS00160, SINF_RS05775, SINF_RS05795, WP_014334855.1, SINF_RS05810, SINF_RS08370, scrK, SINF_RS05800, I6H76_RS00135